Chondroitin sulfate biosynthesis in Poecilia formosa

Class: Glycan metabolism. Proteins placed by automatic annotation (unreviewed entries).

Member: protein xylosyltransferase (EC 2.4.2.26). Genes: ENSPFOG00000005040.2 (A0A087XH97), ENSPFOG00000006722.2 (A0A087XM39), ENSPFOG00000009431.2 (A0A087XVB4)
  L-seryl-[protein] + UDP-alpha-D-xylose = 3-O-(beta-D-xylosyl)-L-seryl-[protein] + UDP + H(+) [RHEA:50192]
